# Glycerophospholipid metabolism - Phyllostomus hastatus (greater spear-nosed bat)
KEGG pathway phas00564
Organism: Phyllostomus hastatus (greater spear-nosed bat) (Eukaryotes > Animals > Mammals > Chiroptera)
The steps and any description are KEGG's general ones. This genome's genes are matched to them by orthology.
Class: Metabolism > Lipid metabolism

Phosphatidylcholine (PC) biosynthesis, choline => PC (module M00090, complete in this genome):
1) Choline => Choline phosphate. ATP + Choline <=> ADP + Choline phosphate (R01021, EC 2.7.1.32). Catalysed by choline/ethanolamine kinase: CHKB (123816103), CHKA (123829270).
2) Choline phosphate => CDP-choline. CTP + Choline phosphate <=> Diphosphate + CDP-choline (R01890, EC 2.7.7.15). Catalysed by choline-phosphate cytidylyltransferase: PCYT1A (123826826), PCYT1B (123830065).
3) CDP-choline => Phosphatidylcholine. CDP-choline + 1,2-Diacyl-sn-glycerol <=> CMP + Phosphatidylcholine (R01321, EC 2.7.8.2). Catalysed by diacylglycerol cholinephosphotransferase: CHPT1 (123810607); choline/ethanolamine phosphotransferase: CEPT1 (123804301).

Phosphatidylcholine (PC) biosynthesis, PE => PC (module M00091, complete in this genome):
1) Phosphatidylethanolamine => Phosphatidyl-N-methylethanolamine. S-Adenosyl-L-methionine + Phosphatidylethanolamine <=> S-Adenosyl-L-homocysteine + Phosphatidyl-N-methylethanolamine (R02056, EC 2.1.1.17). Catalysed by phosphatidylethanolamine/phosphatidyl-N-methylethanolamine N-methyltransferase: PEMT (123809187).
2) Phosphatidyl-N-methylethanolamine => Phosphatidyl-N-dimethylethanolamine. S-Adenosyl-L-methionine + Phosphatidyl-N-methylethanolamine <=> S-Adenosyl-L-homocysteine + Phosphatidyl-N-dimethylethanolamine (R03424, EC 2.1.1.71). Catalysed by phosphatidylethanolamine/phosphatidyl-N-methylethanolamine N-methyltransferase: PEMT.
3) Phosphatidyl-N-dimethylethanolamine => Phosphatidylcholine. S-Adenosyl-L-methionine + Phosphatidyl-N-dimethylethanolamine <=> S-Adenosyl-L-homocysteine + Phosphatidylcholine (R01320, EC 2.1.1.71). Catalysed by phosphatidylethanolamine/phosphatidyl-N-methylethanolamine N-methyltransferase: PEMT.

Phosphatidylethanolamine (PE) biosynthesis, ethanolamine => PE (module M00092, complete in this genome):
1) Ethanolamine => Ethanolamine phosphate. ATP + Ethanolamine <=> ADP + Ethanolamine phosphate (R01468, EC 2.7.1.82). Catalysed by ethanolamine kinase: ETNK1 (123812537), ETNK2 (123820665); choline/ethanolamine kinase: CHKB, CHKA.
2) Ethanolamine phosphate => CDP-ethanolamine. CTP + Ethanolamine phosphate <=> Diphosphate + CDP-ethanolamine (R02038, EC 2.7.7.14). Catalysed by ethanolamine-phosphate cytidylyltransferase: PCYT2 (123817093).
3) CDP-ethanolamine => Phosphatidylethanolamine. CDP-ethanolamine + 1,2-Diacyl-sn-glycerol <=> CMP + Phosphatidylethanolamine (R02057, EC 2.7.8.1). Catalysed by ethanolaminephosphotransferase: SELENOI (123822447); choline/ethanolamine phosphotransferase: CEPT1.

Phosphatidylethanolamine (PE) biosynthesis, PA => PS => PE (module M00093, partly present):
1) Phosphatidate => CDP-diacylglycerol. CTP + Phosphatidate <=> Diphosphate + CDP-diacylglycerol (R01799, EC 2.7.7.41). Catalysed by phosphatidate cytidylyltransferase: CDS1 (123806874), CDS2 (123814742).
2) CDP-diacylglycerol => Phosphatidylserine. Reaction R01800. No gene is listed for this step.
3) Phosphatidylserine => Phosphatidylethanolamine. Phosphatidylserine <=> Phosphatidylethanolamine + CO2 (R02055, EC 4.1.1.65). Catalysed by phosphatidylserine decarboxylase: PISD (123810783).

Further reactions:
* Choline => Acetylcholine. Acetyl-CoA + Choline <=> CoA + Acetylcholine (R01023, EC 2.3.1.6). Catalysed by choline O-acetyltransferase: CHAT (123821002).
* Acetylcholine => Choline. Acetylcholine + H2O <=> Choline + Acetate (R01026, EC 3.1.1.7). Catalysed by acetylcholinesterase: ACHE (123806520).
* Choline phosphate => Choline. Choline phosphate + H2O <=> Choline + Orthophosphate (R06871, EC 3.1.3.75). Catalysed by phosphoethanolamine/phosphocholine phosphatase: PHOSPHO1 (123817085).
* Phosphatidylcholine => Phosphatidate. Phosphatidylcholine + H2O <=> Phosphatidate + Choline (R01310, EC 3.1.4.4). Catalysed by phospholipase D1/2: PLD2 (123809425), PLD1 (123826776); phospholipase D3/4: PLD4 (123807956), PLD3 (123823664).
* Phosphatidate => 1,2-Diacyl-sn-glycerol. Phosphatidate + H2O <=> 1,2-Diacyl-sn-glycerol + Orthophosphate (R02239, EC 3.1.3.4). Catalysed by phospholipid phosphatase: PLPP2 (123814123), PLPP1 (123819496), PLPP3 (123831213); phosphatidate phosphatase LPIN: LPIN3 (123814999), LPIN1 (123822409), LPIN2 (123826007); diacylglycerol diphosphate phosphatase / phosphatidate phosphatase: PLPP5 (123807545), PLPP4 (123828913).
* 1,2-Diacyl-sn-glycerol => Phosphatidate. ATP + 1,2-Diacyl-sn-glycerol <=> ADP + Phosphatidate (R02240, EC 2.7.1.107). Catalysed by diacylglycerol kinase (ATP): DGKZ (123809878), DGKB (123811613), DGKA (123812563), DGKQ (123815695), DGKE (123817739), DGKH (123818850), DGKD (123823184), DGKG (123827104), DGKI (123829755), DGKK (123832717).
* Phosphatidylcholine => 1-Acyl-sn-glycero-3-phosphocholine. Phosphatidylcholine + H2O <=> 1-Acyl-sn-glycero-3-phosphocholine + Fatty acid (R01315, EC 3.1.1.4). Catalysed by secretory phospholipase A2: 123806278, PLA2G12A (123806862), PLA2G3 (123810931), PLA2G12B (123821116), PLA2G1B (123822352), 123831548, PLA2G2D (123832005), PLA2G2A (123832016), 123832120, 123832149, PLA2G2E (123832151), PLA2G2F (123832250), PLA2G2C (123832251); phospholipase B1, membrane-associated: PLB1 (123822416); cytosolic phospholipase A2: PLA2G4B (123808057), PLA2G4E (123808570), PLA2G4F (123808571), PLA2G4D (123808572), PLA2G4A (123818381); calcium-independent phospholipase A2: PLA2G6 (123816071); HRAS-like suppressor 3: 123829227, 123829356, 123829488.
* 1-Acyl-sn-glycero-3-phosphocholine => Phosphatidylcholine. Acyl-CoA + 1-Acyl-sn-glycero-3-phosphocholine <=> CoA + Phosphatidylcholine (R01318, EC 2.3.1.23). Catalysed by lysophosphatidylcholine acyltransferase / lyso-PAF acetyltransferase: LPCAT2 (123805839), LPCAT1 (123824772); lysophospholipid acyltransferase: LPCAT4 (123808887); lysophospholipid acyltransferase 5: LPCAT3 (123810597).
* Phosphatidylcholine => 2-Acyl-sn-glycero-3-phosphocholine. Phosphatidylcholine + H2O <=> 2-Acyl-sn-glycero-3-phosphocholine + Fatty acid (R01316, EC 3.1.1.32). Catalysed by HRAS-like suppressor 3: 123829227, 123829356, 123829488.
* Phosphatidylcholine => 1-Acyl-sn-glycero-3-phosphocholine. Phosphatidylcholine + Sterol <=> 1-Acyl-sn-glycero-3-phosphocholine + Steryl ester (R02114, EC 2.3.1.43). Catalysed by lecithin-cholesterol acyltransferase: LCAT (123805793).
* 1-Acyl-sn-glycero-3-phosphocholine => sn-Glycero-3-phosphocholine. 1-Acyl-sn-glycero-3-phosphocholine + H2O <=> sn-Glycero-3-phosphocholine + Fatty acid (R02746, EC 3.1.1.5). Catalysed by lysophospholipase I: LYPLA1 (123825746); lysophospholipase III: PLA2G15 (123805983); phospholipase B1, membrane-associated: PLB1; lysophospholipid hydrolase: PNPLA6 (123807243), PNPLA7 (123823421).
* sn-Glycero-3-phosphocholine => sn-Glycerol 3-phosphate + Choline. sn-Glycero-3-phosphocholine + H2O <=> Choline + sn-Glycerol 3-phosphate (R01030, EC 3.1.4.2). Catalysed by glycerophosphocholine phosphodiesterase GPCPD1: GPCPD1 (123815175).
* sn-Glycerol 3-phosphate <=> Glycerone phosphate. sn-Glycerol 3-phosphate + NAD+ <=> Glycerone phosphate + NADH + H+ (R00842, EC 1.1.1.8). Catalysed by glycerol-3-phosphate dehydrogenase (NAD+): GPD1 (123813017), GPD1L (123830465).
* Glycerone phosphate => Acylglycerone phosphate. Acyl-CoA + Glycerone phosphate <=> CoA + Acylglycerone phosphate (R01013, EC 2.3.1.42). Catalysed by glyceronephosphate O-acyltransferase: GNPAT (123833249).
* 1-Acyl-sn-glycerol 3-phosphate => Phosphatidate. Phosphatidate + CoA <=> 1-Acyl-sn-glycerol 3-phosphate + Acyl-CoA (R02241, EC 2.3.1.51). Catalysed by lysophosphatidate acyltransferase: AGPAT1 (123810345), AGPAT2 (123823452); lysocardiolipin and lysophospholipid acyltransferase: LCLAT1 (123822525); lysophospholipid acyltransferase 1/2: MBOAT2 (123822512), MBOAT1 (123824080); lysophosphatidic acid acyltransferase / lysophosphatidylinositol acyltransferase: AGPAT4 (123821791), AGPAT3 (123828107); lysophosphatidiate acyltransferase: AGPAT5 (123807494).
* sn-Glycerol 3-phosphate <=> Glycerone phosphate. sn-Glycerol 3-phosphate + FAD <=> Glycerone phosphate + FADH2 (R00848, EC 1.1.5.3). Catalysed by glycerol-3-phosphate dehydrogenase: GPD2 (123830515).
* sn-Glycerol 3-phosphate => 1-Acyl-sn-glycerol 3-phosphate. sn-Glycerol 3-phosphate + Acyl-CoA <=> 1-Acyl-sn-glycerol 3-phosphate + CoA (R00851, EC 2.3.1.15). Catalysed by glycerol-3-phosphate O-acyltransferase 1/2: GPAT2 (123811749), GPAM (123828744); glycerol-3-phosphate O-acyltransferase 3/4: GPAT3 (123806926), GPAT4 (123807467).
* CDP-glycerol => sn-Glycerol 3-phosphate. CDP-glycerol + H2O <=> CMP + sn-Glycerol 3-phosphate (R00855, EC 3.6.1.16). Catalysed by manganese-dependent ADP-ribose/CDP-alcohol diphosphatase: ADPRM (123809179).
* Phosphatidylcholine => Phosphatidylserine. Phosphatidylcholine + L-Serine <=> Phosphatidylserine + Choline (R07377). Catalysed by phosphatidylserine synthase 1: PTDSS1 (123833061).
* Phosphatidylserine => 2-Acyl-sn-glycero-3-phosphoserine. Phosphatidylserine + H2O <=> 2-Acyl-sn-glycero-3-phosphoserine + Fatty acid (R04034, EC 3.1.1.111, 3.1.1.32). Catalysed by phosphatidylserine sn-1 acylhydrolase: PLA1A (123826858); HRAS-like suppressor 3: 123829227, 123829356, 123829488.
* 2-Acyl-sn-glycero-3-phosphocholine => sn-Glycero-3-phosphocholine. 2-Acyl-sn-glycero-3-phosphocholine + H2O <=> sn-Glycero-3-phosphocholine + Fatty acid (R02747, EC 3.1.1.5). Catalysed by lysophospholipase II: LYPLA2 (123831807); phospholipase B1, membrane-associated: PLB1; lysophospholipid hydrolase: PNPLA6, PNPLA7.
* Phosphatidylethanolamine => Phosphatidate. Phosphatidylethanolamine + H2O <=> Ethanolamine + Phosphatidate (R02051, EC 3.1.4.4). Catalysed by phospholipase D1/2: PLD2, PLD1; phospholipase D3/4: PLD4, PLD3.
* Phosphatidylethanolamine => Ethanolamine phosphate + 1,2-Diacyl-sn-glycerol. Phosphatidylethanolamine + H2O <=> 1,2-Diacyl-sn-glycerol + Ethanolamine phosphate (R02052, EC 3.1.4.62). Catalysed by sphingomyelin synthase / ceramide phosphoethanolamine synthase / phosphatidylethanolamine phospholipase C: SGMS2 (123806868), SGMS1 (123828750); ceramide phosphoethanolamine synthase / phosphatidylethanolamine phospholipase C: SAMD8 (123820964).
* Ethanolamine phosphate => Acetaldehyde. Ethanolamine phosphate + H2O <=> Acetaldehyde + Ammonia + Orthophosphate (R00748, EC 4.2.3.2). Catalysed by ethanolamine-phosphate phospho-lyase: ETNPPL (123806818).
* Ethanolamine phosphate => Ethanolamine. Ethanolamine phosphate + H2O <=> Ethanolamine + Orthophosphate (R06870, EC 3.1.3.75). Catalysed by phosphoethanolamine/phosphocholine phosphatase: PHOSPHO1.
* Phosphatidylethanolamine => 1-Acyl-sn-glycero-3-phosphoethanolamine. Phosphatidylethanolamine + H2O <=> 1-Acyl-sn-glycero-3-phosphoethanolamine + Fatty acid (R02053, EC 3.1.1.4). Catalysed by secretory phospholipase A2: 123806278, PLA2G12A, PLA2G3, PLA2G12B, PLA2G1B, 123831548, PLA2G2D, PLA2G2A, 123832120, 123832149, PLA2G2E, PLA2G2F, PLA2G2C; phospholipase B1, membrane-associated: PLB1; cytosolic phospholipase A2: PLA2G4B, PLA2G4E, PLA2G4F, PLA2G4D, PLA2G4A; calcium-independent phospholipase A2: PLA2G6; HRAS-like suppressor 3: 123829227, 123829356, 123829488.
* 1-Acyl-sn-glycero-3-phosphoethanolamine => sn-Glycero-3-phosphoethanolamine. 1-Acyl-sn-glycero-3-phosphoethanolamine + H2O <=> Fatty acid + sn-Glycero-3-phosphoethanolamine (R03416, EC 3.1.1.5). Catalysed by lysophospholipase I: LYPLA1; phospholipase B1, membrane-associated: PLB1; lysophospholipid hydrolase: PNPLA6, PNPLA7.
* sn-Glycero-3-phosphoethanolamine => Ethanolamine + sn-Glycerol 3-phosphate. sn-Glycero-3-phosphoethanolamine + H2O <=> Ethanolamine + sn-Glycerol 3-phosphate (R01470, EC 3.1.4.2). Catalysed by glycerophosphocholine phosphodiesterase GPCPD1: GPCPD1.
* 1-Acyl-sn-glycero-3-phosphoethanolamine => Phosphatidylethanolamine. Phosphatidylethanolamine + CoA <=> 1-Acyl-sn-glycero-3-phosphoethanolamine + Acyl-CoA (R04480, EC 2.3.1.23). Catalysed by lysophospholipid acyltransferase: LPCAT4; lysophospholipid acyltransferase 5: LPCAT3; lysophospholipid acyltransferase 1/2: MBOAT2, MBOAT1.
* Phosphatidylethanolamine => 2-Acyl-sn-glycero-3-phosphoethanolamine. Phosphatidylethanolamine + H2O <=> 2-Acyl-sn-glycero-3-phosphoethanolamine + Fatty acid (R02054, EC 3.1.1.32). Catalysed by HRAS-like suppressor 3: 123829227, 123829356, 123829488.
* 2-Acyl-sn-glycero-3-phosphoethanolamine => sn-Glycero-3-phosphoethanolamine. 2-Acyl-sn-glycero-3-phosphoethanolamine + H2O <=> Fatty acid + sn-Glycero-3-phosphoethanolamine (R03417, EC 3.1.1.5). Catalysed by lysophospholipase II: LYPLA2; phospholipase B1, membrane-associated: PLB1; lysophospholipid hydrolase: PNPLA6, PNPLA7.
* Phosphatidylethanolamine => Phosphatidylserine. Phosphatidylethanolamine + L-Serine <=> Phosphatidylserine + Ethanolamine (R07376, EC 2.7.8.29). Catalysed by phosphatidylserine synthase 2: PTDSS2 (123807358).
* CDP-diacylglycerol => Phosphatidylglycerophosphate. CDP-diacylglycerol + sn-Glycerol 3-phosphate <=> CMP + Phosphatidylglycerophosphate (R01801, EC 2.7.8.5). Catalysed by CDP-diacylglycerol---glycerol-3-phosphate 3-phosphatidyltransferase: PGS1 (123816737).
* CDP-diacylglycerol + Phosphatidylglycerol => Cardiolipin. Phosphatidylglycerol + CDP-diacylglycerol <=> Cardiolipin + CMP (R02030, EC 2.7.8.41). Catalysed by cardiolipin synthase (CMP-forming): CRLS1 (123814654).
* Monolysocardiolipin => Cardiolipin. Acyl-CoA + Monolysocardiolipin <=> CoA + Cardiolipin (R09037, EC 2.3.1.-). Catalysed by monolysocardiolipin acyltransferase: TAFAZZIN (123823117); lysocardiolipin and lysophospholipid acyltransferase: LCLAT1.
* CDP-diacylglycerol => 1-Phosphatidyl-D-myo-inositol. CDP-diacylglycerol + myo-Inositol <=> CMP + 1-Phosphatidyl-D-myo-inositol (R01802, EC 2.7.8.11). Catalysed by CDP-diacylglycerol--inositol 3-phosphatidyltransferase: CDIPT (123825682).
* 1-Acylglycerophosphoinositol => 1-Phosphatidyl-D-myo-inositol. Acyl-CoA + 1-Acylglycerophosphoinositol <=> CoA + 1-Phosphatidyl-D-myo-inositol (R09034, EC 2.3.1.-). Catalysed by lysocardiolipin and lysophospholipid acyltransferase: LCLAT1; lysophospholipid acyltransferase 7: MBOAT7 (123824112); lysophosphatidic acid acyltransferase / lysophosphatidylinositol acyltransferase: AGPAT4, AGPAT3.
* 1-Acyl-sn-glycero-3-phosphoserine => Phosphatidylserine. Acyl-CoA + 1-Acyl-sn-glycero-3-phosphoserine <=> CoA + Phosphatidylserine (R09035, EC 2.3.1.-). Catalysed by lysophospholipid acyltransferase: LPCAT4; lysophospholipid acyltransferase 5: LPCAT3; lysophospholipid acyltransferase 1/2: MBOAT2, MBOAT1.
* 1-Acyl-sn-glycero-3-phosphoglycerol => Phosphatidylglycerol. Acyl-CoA + 1-Acyl-sn-glycero-3-phosphoglycerol <=> CoA + Phosphatidylglycerol (R09036, EC 2.3.1.-). Catalysed by lysophosphatidylcholine acyltransferase / lyso-PAF acetyltransferase: LPCAT2, LPCAT1; lysophospholipid acyltransferase: LPCAT4; lysocardiolipin and lysophospholipid acyltransferase: LCLAT1; lysophosphatidylglycerol acyltransferase 1: LPGAT1 (123818330).

Compounds on the reference map, across all species:
Acyl-CoA; L-Serine; Acetaldehyde; sn-Glycerol 3-phosphate; Glycerone phosphate; Choline; Phosphatidylcholine; Ethanolamine; CDP-diacylglycerol; CDP-choline; Phosphatidylglycerol; Ethanolamine phosphate; Phosphatidylethanolamine; Phosphatidate; CDP-glycerol; CDP-ethanolamine; Choline phosphate; sn-Glycerol 1-phosphate; 1,2-Diacyl-sn-glycerol; sn-Glycero-3-phosphocholine; 1-Acyl-sn-glycerol 3-phosphate; 1-Phosphatidyl-D-myo-inositol; N-Methylethanolamine phosphate; sn-Glycero-3-phosphoethanolamine; Phosphatidyl-N-methylethanolamine; Acetylcholine; Phosphatidylserine; Acylglycerone phosphate; 1-Acylglycerophosphoinositol; L-Serine-phosphoethanolamine; Phosphatidylglycerophosphate; 2-Acyl-sn-glycerol 3-phosphate; 1-Acyl-sn-glycero-3-phosphocholine; 2-Acyl-sn-glycero-3-phosphocholine; Phosphatidyl-N-dimethylethanolamine; 1-Acyl-sn-glycero-3-phosphoethanolamine; 3-(O-Geranylgeranyl)-sn-glycerol 1-phosphate; 2,3-Bis-(O-geranylgeranyl)-sn-glycerol 1-phosphate; 2-Acyl-sn-glycero-3-phosphoethanolamine; 2-Acyl-sn-glycero-3-phosphoserine; Aminoacyl-phosphatidylglycerol; Cardiolipin; Triethanolamine; Diethanolamine; Phosphodimethylethanolamine; CDP-2,3-bis-(O-geranylgeranyl)-sn-glycerol; 1-Acyl-sn-glycero-3-phosphoserine; 1-Acyl-sn-glycero-3-phosphoglycerol; Monolysocardiolipin; Diacylglycerylhomoserine; Diacylglyceryl-N,N,N-trimethylhomoserine; 2,3-Bis-(O-geranylgeranyl)-sn-glycero-1-phospho-L-serine; 2,3-Bis-(O-phytanyl)-sn-glycerol 1-phosphate; Heptaprenylglyceryl phosphate; Heptaprenylglycerol; Diacetylheptaprenylglycerol

Modules complete in this genome:
* Phosphatidylcholine (PC) biosynthesis, choline => PC (M00090)
* Phosphatidylcholine (PC) biosynthesis, PE => PC (M00091)
* Phosphatidylethanolamine (PE) biosynthesis, ethanolamine => PE (M00092)

Related pathways:
* Glycolysis / Gluconeogenesis; Glycine, serine and threonine metabolism; Glycerolipid metabolism; Inositol phosphate metabolism; Glycosylphosphatidylinositol (GPI)-anchor biosynthesis; Ether lipid metabolism; Pyruvate metabolism
